Mismatch repair - Eubacterium maltosivorans
KEGG pathway emt03430
Organism: Eubacterium maltosivorans (Prokaryotes > Bacteria > Clostridia > Eubacterium)
Derived from the reference map by orthology, which does not show that the pathway is active here.
Class: Genetic Information Processing > Replication and repair

Genes
  CPZ25_005495: DNA mismatch repair protein MutS [K03555]
  CPZ25_006495: endonuclease MutS2 [K07456]
  mutL (CPZ25_005490): DNA mismatch repair endonuclease MutL [K03572]
  CPZ25_011315: helicase [K03657; EC 5.6.2.4]
  CPZ25_012410: ATP-dependent helicase [K03657; EC 5.6.2.4]
  pcrA (CPZ25_017560): DNA helicase PcrA [K03657; EC 5.6.2.4]
  CPZ25_012890: ATP-dependent helicase [K03657; EC 5.6.2.4]
  CPZ25_019285: exodeoxyribonuclease VII large subunit [K03601; EC 3.1.11.6]
  xseB (CPZ25_019290): exodeoxyribonuclease VII small subunit [K03602; EC 3.1.11.6]
  recJ (CPZ25_019110): single-stranded-DNA-specific exonuclease RecJ [K07462; EC 3.1.-.-]
  CPZ25_007145: single-stranded DNA-binding protein [K03111]
  CPZ25_013170: single-stranded DNA-binding protein [K03111]
  CPZ25_007790: DNA polymerase III subunit alpha [K02337; EC 2.7.7.7]
  polC (CPZ25_001170): PolC-type DNA polymerase III [K03763; EC 2.7.7.7]
  dnaN (CPZ25_013260): DNA polymerase III subunit beta [K02338; EC 2.7.7.7]
  CPZ25_016890: DNA polymerase III subunit gamma/tau [K02343; EC 2.7.7.7]
  CPZ25_019230: DNA polymerase III subunit delta [K02340; EC 2.7.7.7]
  holB (CPZ25_013065): DNA polymerase III subunit delta' [K02341; EC 2.7.7.7]
  CPZ25_017850: 3'-5' exonuclease [K02342; EC 2.7.7.7]
  ligA (CPZ25_017565): NAD-dependent DNA ligase LigA [K01972; EC 6.5.1.2]
